# FLRT3
Organism: Gallus gallus
Protein name: Leucine-rich repeat transmembrane protein FLRT3

Receptors in cell-cell communication lists:
ADGRL2: listed by ConnectomeDB2025; inferred from the human pair; PMID 22405201, 24273166, 30477585
ADGRL3: listed by ConnectomeDB2025; inferred from the human pair; PMID 22405201, 30477585, 36746957
FLRT3 (Leucine-rich repeat transmembrane protein FLRT3): listed by ConnectomeDB2025; inferred from the human pair; PMID 16440004, 25374360
UNC5B: listed by ConnectomeDB2025; inferred from the human pair; PMID 21673655, 26633812
UNC5C (Netrin receptor UNC5C): listed by ConnectomeDB2025; inferred from the human pair; PMID 26633812
UNC5D: listed by ConnectomeDB2025; inferred from the human pair; PMID 21673655, 26633812